Organism: Cicer arietinum

Inferred computationally, by protein orthology, from the curated rice pathway; names of forms and residue numbers follow that pathway's proteins.

Steps (the source gives no order; links and order are inferred where one step's product is used by another):

Step 1: glycine+5,10-CH2-THF -> serine+THF
Reaction: Gly + 5,10-methylene-THF → L-Ser + THF
Compartment: mitochondrial matrix
Where:
  Gly = glycine
  5,10-methylene-THF = (6R)-5,10-methylenetetrahydrofolate(2-)
  L-Ser = L-serine zwitterion
  THF = (6S)-5,6,7,8-tetrahydrofolate(2-)
Leads to: step 2

Step 2: glycine+NAD+THF -> 5,10-ch2-THF+CO2+NH3+NADH
Reaction: Gly + NAD+ + THF → 5,10-methylene-THF + CO2 + NADH + NH3
Compartment: mitochondrial matrix
Catalysed by: GDC, glycine dehydrogenase (decarboxylating) activity (EC 1.4.4.2)
Where:
  GDC = complex of Ca_02276, Ca_03055, Ghost homologue of GDC-P, Ghost homologue of GDC-T
Leads to: step 1

Step 3: glycolate+O2 -> glyoxylate+H2O2
Reaction: glycolate → glyoxylate
Compartment: peroxisomal matrix
Catalysed by: Ca_05039, (S)-2-hydroxy-acid oxidase activity (EC 1.1.3.15)
Leads to: step 4

Step 4: glyoxylate+glutamate -> glycine+alpha-ketoglutarate
Reaction: L-Glu + glyoxylate → Gly + 2OG
Compartment: peroxisomal matrix
Catalysed by: Ca_18137, glycine:2-oxoglutarate transaminase activity (EC 2.6.1.4)
Where:
  L-Glu = L-glutamic acid
  2OG = 2-oxoglutarate(2-)

Step 5: D-ribulose-1,5-bisphosphate+O2 -> 2-phosphoglycolate+3-phosphoglycerate
Reaction: D-ribulose-1,5-bisphosphate + O2 → 2-phosphoglycolate + 3PG
Compartment: chloroplast
Catalysed by: RuBisCO, ribulose-bisphosphate carboxylase activity (EC 4.1.1.39)
Where:
  D-ribulose-1,5-bisphosphate = D-ribose 1,5-bisphosphate
  2-phosphoglycolate = 2-phosphoglycolic acid
  3PG = 3-phosphonato-D-glycerate(3-)
  RuBisCO = complex of Homologues of rbcS, Ghost homologue of rbcL
  Homologues of rbcS = any of Ca_16979, Ca_16978

Members (6): Ca_02276, Ca_03055, Ca_05039, Ca_16978, Ca_16979, Ca_18137

Pathway: Photorespiration
Plant Reactome R-CAR-1119312; GO: photorespiration (GO:0009853)

Part of: Metabolism and regulation